Target: Tubb4b
Organism: Mus musculus (translated from human by orthology)
Evidence: text mining, prediction, high-throughput screens or automatic expansion of pathway diagrams; not curated as such by hand
Identifier: P68372
Protein name: Tubulin beta-4B chain

Text-mined or predicted regulation:
- Fos (Protein c-Fos) regulates transcription of Tubb4b [ENCODE-proximal, PAZAR, DoRothEA confidence D; PMID 20139302]
- Transcription factors without a cited paper, each regulates transcription of Tubb4b: Cebpd, Cebpz, Etv4, Foxj2, Foxm1, Klf1, Mbd3, Nfe2l2, Nrf1, Smad1, Tfdp1, Zhx1, Zhx2, Znf639 [ReMap, DoRothEA confidence D]; Ctcf, Egr1, Gata3, Hnf4a, Mitf, Tfap2c, Vdr [PAZAR, DoRothEA confidence D]; E2f4 [ARACNe-GTEx, PAZAR, DoRothEA confidence D]; Ets1 [PAZAR, ReMap, DoRothEA confidence B]; Gtf2b, Gtf2f1, Nfya, Nfyb, Sp1, Sp2, Tbp [ENCODE-proximal]; Irf3 [ENCODE-proximal, ReMap, DoRothEA confidence D]